L-leucine biosynthesis in Psychroflexus gondwanensis ACAM 44

Class: Amino-acid biosynthesis. Proteins placed by automatic annotation (unreviewed entries).

Sub-pathway: L-leucine from 3-methyl-2-oxobutanoate
Step 2 of 4: 3-isopropylmalate dehydratase (EC 4.2.1.33). Genes: leuD (pgond44_01898, N1WZ01), leuC (pgond44_01903, N1X2Y7)
  (2R,3S)-3-isopropylmalate = (2S)-2-isopropylmalate [RHEA:32287]
Step 3 of 4: 3-isopropylmalate dehydrogenase (EC 1.1.1.85). Genes: leuB (pgond44_01893, N1WQ54)
  (2R,3S)-3-isopropylmalate + NAD(+) = 4-methyl-2-oxopentanoate + CO2 + NADH [RHEA:32271]
Step 4 of 4: branched-chain-amino-acid transaminase (EC 2.6.1.42). Genes: pgond44_09741 (N1WUN5)
  L-isoleucine + 2-oxoglutarate = (S)-3-methyl-2-oxopentanoate + L-glutamate [RHEA:24801]
  L-valine + 2-oxoglutarate = 3-methyl-2-oxobutanoate + L-glutamate [RHEA:24813]
  L-leucine + 2-oxoglutarate = 4-methyl-2-oxopentanoate + L-glutamate [RHEA:18321]
